Organism: Pedobacter aquae. Proteins placed by automatic annotation (unreviewed entries).

Sub-pathway: GDP-L-fucose from GDP-alpha-D-mannose
Step 2 of 2: GDP-L-fucose synthase (EC 1.1.1.271). Genes: fcl (FYC62_12375, A0A5C0VJT7)
  GDP-beta-L-fucose + NADP(+) = GDP-4-dehydro-alpha-D-rhamnose + NADPH + H(+) [RHEA:18885]

Pathway: GDP-L-fucose biosynthesis via de novo pathway (nucleotide-sugar biosynthesis) in Pedobacter aquae.
